L-rhamnose metabolism in Kushneria sinocarnis

Class: Carbohydrate metabolism. Proteins placed by automatic annotation (unreviewed entries).

Member: L-rhamnose mutarotase (EC 5.1.3.32). Genes: rhaM (C7446_1875, A0A420WW66)
  alpha-L-rhamnose = beta-L-rhamnose [RHEA:25584]
